ihGlycopastoris (YeastsModels): Glycine, serine and threonine metabolism
Organism: Komagataella phaffii GS115
17 reactions and 18 genes.

1. 3-Phospho-D-glycerate:NAD+ 2-oxidoreductase
   NAD+_C21H27N7O14P2 + 3-Phospho-D-glycerate_C3H7O7P -> NADH_C21H29N7O14P2 + H+_H + 3-Phosphonooxypyruvate_C3H5O7P  (cytosol)
   Genes: PAS_chr2-1_0657

2. L-homoserine:NADP+ oxidoreductase
   H+_H + NADPH_C21H30N7O17P3 + L-Aspartate 4-semialdehyde_C4H7NO3 -> NADP+_C21H28N7O17P3 + L-Homoserine_C4H9NO3  (cytosol)
   Genes: PAS_chr1-4_0049

3. ATP:L-homoserine O-phosphotransferase
   ATP_C10H16N5O13P3 + L-Homoserine_C4H9NO3 -> ADP_C10H15N5O10P2 + O-Phospho-L-homoserine_C4H10NO6P  (cytosol)
   Genes: PAS_chr3_0899

4. O-phospho-L-homoserine phosphate-lyase (adding
   H2O_H2O + O-Phospho-L-homoserine_C4H10NO6P -> Orthophosphate_H3O4P + L-Threonine_C4H9NO3  (cytosol)
   Genes: PAS_chr2-1_0269

5. L-threonine acetaldehyde-lyase (glycine-forming)
   L-Threonine_C4H9NO3 <-> Acetaldehyde_C2H4O + Glycine_C2H5NO2  (cytosol)
   Genes: PAS_chr4_0112

6. glycine:oxygen oxidoreductase (deaminating);
   H2O_H2O + Oxygen_O2 + Glycine_C2H5NO2 -> Glyoxylate_C2H2O3 + H2O2_H2O2 + NH3_H3N  (cytosol)
   Genes: PAS_chr3_1033

7. L-threonine ammonia-lyase (2-oxobutanoate-forming)
   L-Threonine_C4H9NO3 -> NH3_H3N + 2-Oxobutanoate_C4H6O3  (cytosol)
   Genes: (PAS_chr1-4_0243) or (PAS_chr2-2_0408)

8. 3-Phosphoserine:2-oxoglutarate aminotransferase
   L-Glutamate_C5H9NO4 + 3-Phosphonooxypyruvate_C3H5O7P -> 2-Oxoglutarate_C5H6O5 + O-Phospho-L-serine_C3H8NO6P  (cytosol)
   Genes: PAS_chr3_0566

9. ectoine hydroxylase
   2-Oxoglutarate_C5H6O5 + Oxygen_O2 + L-Ectoine_C6H10N2O2 -> CO2_CO2 + Succinate_C4H6O4 + 5-Hydroxyectoine_C6H10N2O3  (cytosol)
   Genes: PAS_c034_0011

10. O-phospho-L-serine phosphohydrolase
   H2O_H2O + O-Phospho-L-serine_C3H8NO6P -> Orthophosphate_H3O4P + L-Serine_C3H7NO3  (cytosol)
   Genes: PAS_chr4_0285

11. L-serine hydro-lyase [adding 1-C-(indol-3-yl)glycerol 3-phosphate;
   Indoleglycerol phosphate_C11H14NO6P + L-Serine_C3H7NO3 -> H2O_H2O + D-Glyceraldehyde 3-phosphate_C3H7O6P + L-Tryptophan_C11H12N2O2  (cytosol)
   Genes: (PAS_chr3_0634) or (PAS_chr2-1_0679)

12. L-serine hydro-lyase (adding homocysteine; L-cystathionine-forming)
   L-Serine_C3H7NO3 + L-Homocysteine_C4H9NO2S -> H2O_H2O + L-Cystathionine_C7H14N2O4S  (cytosol)
   Genes: PAS_chr2-2_0137

13. L-serine ammonia-lyase
   L-Serine_C3H7NO3 -> Pyruvate_C3H4O3 + NH3_H3N  (cytosol)
   Genes: (PAS_chr1-4_0243) or (PAS_chr2-2_0408)

14. succinyl-CoA:glycine C-succinyltransferase (decarboxylating)
   Succinyl-CoA_C25H40N7O19P3S + Glycine_C2H5NO2 -> CO2_CO2 + CoA_C21H36N7O16P3S + 5-Aminolevulinate_C5H9NO3  (mitochondrion)
   Genes: PAS_chr2-1_0716

15. glycine:lipoylprotein oxidoreductase (decarboxylating and
   Glycine_C2H5NO2 + Lipoylprotein_C8H14NOS2R -> CO2_CO2 + S-Aminomethyldihydrolipoylprotein_C9H19N2OS2R  (mitochondrion)
   Genes: PAS_FragB_0053

16. S-aminomethyldihydrolipoylprotein:(6S)-tetrahydrofolate
   S-Aminomethyldihydrolipoylprotein_C9H19N2OS2R + Tetrahydrofolate_C19H23N7O6 -> Dihydrolipoylprotein_C8H16NOS2R + 5,10-Methylenetetrahydrofolate_C20H23N7O6 + NH3_H3N  (mitochondrion)
   Genes: PAS_chr2-2_0492

17. dihydrolipoylprotein:NAD+ oxidoreductase
   NAD+_C21H27N7O14P2 + Dihydrolipoylprotein_C8H16NOS2R -> H+_H + NADH_C21H29N7O14P2 + Lipoylprotein_C8H14NOS2R  (mitochondrion)
   Genes: PAS_chr2-2_0048